Ligand: COL4A1
Organism: Callithrix jacchus

Receptors in cell-cell communication lists:
ADGRG6: listed by ConnectomeDB2025; inferred from the human pair; PMID 25118328
DDR2: listed by ConnectomeDB2025; inferred from the human pair; PMID 9659900
ENSCJAG00000019860: listed by ConnectomeDB2025; inferred from the human pair; PMID 9659900
ITGA1: listed by ConnectomeDB2025; inferred from the human pair; PMID 8223488
ITGA2: listed by ConnectomeDB2025; inferred from the human pair; PMID 10381815, 33026975
ITGB1: listed by ConnectomeDB2025; inferred from the human pair; PMID 10381815, 8223488
ITGB8: listed by ConnectomeDB2025; inferred from the human pair; PMID 7542940